Glycerophospholipid metabolism in unclassified Agathobaculum (metagenomic species pangenome msp_1128)
Subsystem of Gut microbiome atlas model msp_1128, a genome-scale metabolic model of unclassified Agathobaculum (metagenomic species pangenome msp_1128). It holds 6 reactions.
The model file names no subsystems; reactions are grouped by the subsystem or pathway that their identifiers have in BiGG, VMH, KEGG or MetaCyc, so a group may be only a fragment of its pathway.

- H2O + Glycerophosphocholine => Glycerol-3-phosphate + Choline in the cytosol. sn-Glycero-3-phosphocholine glycerophosphohydrolase (EC 3.1.4.2, 3.1.4.46), no gene assigned.
- FAD + Glycerol-3-phosphate <=> Glycerone-phosphate + FADH2 in the cytosol. sn-Glycerol-3-phosphate:(acceptor) 2-oxidoreductase (EC 1.1.99.5), no gene assigned.
- NADH + H+ + Glycerone-phosphate => NAD + Glycerol-3-phosphate in the cytosol. sn-Glycerol-3-phosphate:NAD+ 2-oxidoreductase (EC 1.1.1.8, 1.1.1.94, 1.1.1.261), no gene assigned.
- H2O + Glycerophosphoethanolamine => Glycerol-3-phosphate + Aminoethanol in the cytosol. sn-Glycero-3-phosphoethanolamine glycerophosphohydrolase (EC 3.1.4.2, 3.1.4.46), no gene assigned.
- CTP + 1,2-diacyl-sn-glycerol 3-phosphate <=> PPi + CDP-diacylglycerol in the cytosol. CTP:phosphatidate cytidyltransferase (EC 2.7.7.41), no gene assigned.
- 2 Phosphatidylglycerol <=> Glycerol + Cardiolipin in the cytosol. cardiolipin synthase (EC 2.7.8.-), no gene assigned.